# Cell wall organisation > cutin and suberin > export > suberin/cutin lipid exporter (DSO)

Organism: Vanilla planifolia
Source: MapMan bin assignment (PLAZA 5.0)

Genes assigned to this bin (1):
- HPP92_021067

Identifier: 21.9.4.1
Parent bin: Cell wall organisation > cutin and suberin > export
